A KEGG organism pathway
Organism: Ammodytes marinus (lesser sand-eel)
The steps and any description are KEGG's general ones. This genome's genes are matched to them by orthology.
Only part of this genome's gene assignments is listed here.

## Reaction sequence 1 (genes listed for only part of it)
Step 1: alpha-D-Glucose => alpha-D-Glucose 6-phosphate. ATP + alpha-D-Glucose <=> ADP + alpha-D-Glucose 6-phosphate (R01786, EC 2.7.1.1). Catalysed by hexokinase: LOC307250133 (307250133), LOC307250141 (307250141), LOC307251367 (307251367), LOC307261129 (307261129), hk2 (307263929).
Step 2: alpha-D-Glucose 6-phosphate <=> D-Glucose 1-phosphate. D-Glucose 1-phosphate <=> alpha-D-Glucose 6-phosphate (R00959, EC 5.4.2.2). Catalysed by phosphoglucomutase: pgm1 (307254765), LOC307255202 (307255202).
Step 3: D-Glucose 1-phosphate <=> UDP-glucose. Reaction R00289.

## Further reactions
N-Acetyl-alpha-D-glucosamine 1-phosphate => UDP-N-acetyl-alpha-D-glucosamine. UTP + N-Acetyl-alpha-D-glucosamine 1-phosphate <=> Diphosphate + UDP-N-acetyl-alpha-D-glucosamine (R00416, EC 2.7.7.23). Catalysed by UDP-N-acetylglucosamine/UDP-N-acetylgalactosamine diphosphorylase: uap1 (307254772).
N-Acetyl-alpha-D-galactosamine 1-phosphate <=> UDP-N-acetyl-D-galactosamine. UTP + N-Acetyl-alpha-D-galactosamine 1-phosphate <=> Diphosphate + UDP-N-acetyl-D-galactosamine (R10183, EC 2.7.7.83). Catalysed by UDP-N-acetylglucosamine/UDP-N-acetylgalactosamine diphosphorylase: uap1.
UDP-glucose => UDP-glucuronate. UDP-glucose + H2O + 2 NAD+ <=> UDP-glucuronate + 2 NADH + 2 H+ (R00286, EC 1.1.1.22). Catalysed by UDPglucose 6-dehydrogenase: ugdh (307252438).
D-Mannose => D-Mannose 6-phosphate. ATP + D-Mannose <=> ADP + D-Mannose 6-phosphate (R01326, EC 2.7.1.1). Catalysed by hexokinase: LOC307250133, LOC307250141, LOC307251367, LOC307261129, hk2.
UDP-glucose <=> UDP-alpha-D-galactose (R00291, EC 5.1.3.2). Catalysed by UDP-glucose 4-epimerase: gale (307261696).
Chitin => N-Acetyl-D-glucosamine. Chitin + H2O <=> N-Acetyl-D-glucosamine + Chitin (R01206, EC 3.2.1.14). Catalysed by chitinase: LOC307249412 (307249412), LOC307249735 (307249735).
N-Acetyl-D-mannosamine => N-Acetyl-D-mannosamine 6-phosphate. ATP + N-Acetyl-D-mannosamine <=> ADP + N-Acetyl-D-mannosamine 6-phosphate (R02705, EC 2.7.1.60). Catalysed by bifunctional UDP-N-acetylglucosamine 2-epimerase / N-acetylmannosamine kinase: gne (307252382).
N-Acetyl-D-glucosamine 6-phosphate => D-Glucosamine 6-phosphate. N-Acetyl-D-glucosamine 6-phosphate + H2O <=> D-Glucosamine 6-phosphate + Acetate (R02059, EC 3.5.1.25). Catalysed by N-acetylglucosamine-6-phosphate deacetylase: amdhd2 (307263168).
D-Glucosamine => D-Glucosamine 6-phosphate. ATP + D-Glucosamine <=> ADP + D-Glucosamine 6-phosphate (R01961, EC 2.7.1.1). Catalysed by hexokinase: LOC307250133, LOC307250141, LOC307251367, LOC307261129, hk2.
Chitin => Chitobiose. Chitin + H2O <=> Chitobiose + Chitin (R02334, EC 3.2.1.14). Catalysed by chitinase: LOC307249412, LOC307249735.
D-Fructose => D-Fructose 6-phosphate. ATP + D-Fructose <=> ADP + D-Fructose 6-phosphate (R00760, EC 2.7.1.1). Catalysed by hexokinase: LOC307250133, LOC307250141, LOC307251367, LOC307261129, hk2.

This pathway is Amino sugar and nucleotide sugar metabolism - Ammodytes marinus (lesser sand-eel).
KEGG pathway ammm00520
Class: Metabolism > Glycan biosynthesis and metabolism

## Modules complete in this genome
UDP-Glc biosynthesis, Glc => UDP-Glc (M00549)
UDP-GlcNAc biosynthesis, GlcNAc => UDP-GlcNAc (M01003)
GDP-Man biosynthesis, Man => GDP-Man (M01015)
